Tetrahydrofolate interconversion in Lactobacillus rodentium

Class: One-carbon metabolism. Proteins placed by automatic annotation (unreviewed entries).

Member: formate--tetrahydrofolate ligase (EC 6.3.4.3). Genes: fhs (LrDSM24759_12110, A0A2Z6TR40)
  (6S)-5,6,7,8-tetrahydrofolate + formate + ATP = (6R)-10-formyltetrahydrofolate + ADP + phosphate [RHEA:20221]
Member: methenyltetrahydrofolate cyclohydrolase (EC 3.5.4.9); methylenetetrahydrofolate dehydrogenase (NADP(+)) (EC 1.5.1.5). Genes: folD (LrDSM24759_03070, A0A2Z6T9E7)
  (6R)-5,10-methenyltetrahydrofolate + H2O = (6R)-10-formyltetrahydrofolate + H(+) [RHEA:23700]
  (6R)-5,10-methylene-5,6,7,8-tetrahydrofolate + NADP(+) = (6R)-5,10-methenyltetrahydrofolate + NADPH [RHEA:22812]
